5-phospho-alpha-D-ribose 1-diphosphate biosynthesis in Deinococcus proteolyticus MRP

Class: Metabolic intermediate biosynthesis. Proteins placed by automatic annotation (unreviewed entries).

Member: phosphopentomutase (EC 5.4.2.7). Genes: deoB (Deipr_1775, F0RLI3)
  alpha-D-ribose 1-phosphate = D-ribose 5-phosphate [RHEA:18793]
  2-deoxy-alpha-D-ribose 1-phosphate = 2-deoxy-D-ribose 5-phosphate [RHEA:27658]
